Entner-Doudoroff pathway in Methylocella silvestris BL2

Class: Carbohydrate metabolism. Proteins placed by automatic annotation (unreviewed entries).

Member: phosphogluconate dehydratase (EC 4.2.1.12). Genes: edd (Msil_1124, B8ENG2)
  6-phospho-D-gluconate = 2-dehydro-3-deoxy-6-phospho-D-gluconate + H2O [RHEA:17277]
